Ascorbate and aldarate metabolism - Schleiferilactobacillus harbinensis
KEGG pathway lhb00053
Organism: Schleiferilactobacillus harbinensis (Prokaryotes > Bacteria > Bacilli > Schleiferilactobacillus)
Derived from the reference map by orthology, which does not show that the pathway is active here.
Class: Metabolism > Carbohydrate metabolism

Reactions:
  beta-D-Glucuronoside => D-Glucuronate. H2O + beta-D-Glucuronoside <=> D-Glucuronate + Alcohol (R01478, EC 3.2.1.31). Catalysed by beta-glucuronidase: uidA (D1010_16380), uidA (D1010_02555).
  L-Ribulose 5-phosphate <=> D-Xylulose 5-phosphate (R05850, EC 5.1.3.4). Catalysed by L-ribulose-5-phosphate 4-epimerase: araD (D1010_02585).
